EMBL GEMs Jiangella gansuensis DSM 44835: Exchange and demand reactions
Organism: Jiangella gansuensis DSM 44835
134 reactions.

Boundary reactions, extracellular space, both ways: (S)-Propane-1,2-diol; D-Glucose; H2O; H+; 2 Hydroxymethyl phenol; 3-Methylbutanoic acid; L-alanine-D-glutamate-meso-2,6-diaminoheptanedioate; Chloride; 5-Methylthio-D-ribose; L-Arabinose; Acetoacetate; Acetaldehyde; N-Acetyl-D-glucosamine; Choline; Phosphate; Acetyl-cystine-bimane; Inosine; Ammonium; Adenine; D-Alanyl-D-alanine; D-Alanine; L-Glutamine; L-Threonine; L-Arginine; Cys-Gly; Maltose; N-Acetyl-D-glucosamine(anhydrous)N-Acetylmuramic acid; D Arabinose; Fe3+; Arbutin; L-Lysine; Ornithine; L-Aspartate; Potassium; L-Proline; Cellobiose; Bimane; R R 2 3 Butanediol; Calcium; Choline sulfate; Citrate; Magnesium; Mn2+; Co2+; Zinc; Succinate; CO2; Cu2+; Cu+; O2; L-Glutamate; Diacetyl; DAMP; Decanoate (n-C10:0); DCMP; Deoxycytidine; DGMP; Deoxyguanosine; D-Lactate; DTMP; Ethanolamine; Fe2+; Enterochelin; L-Fucose; Sn-Glycero-3-phosphocholine; Sn-Glycero-3-phosphoethanolamine; Glycerophosphoserine; D-Galactose; L-Galactonate; D Galactarate; D-Galactarate; Reduced glutathione; D-Gluconate; D-Glucarate; Beta-1,3/1,4-glucan (Barley, n=6, Glc beta1->3,4 Glc); Beta-1,3/1,4-glucan (Barley, n=4, Glc beta1->3,4 Glc); Glycerol 3-phosphate; D-Glyceraldehyde; Glycine betaine; Glycerol; GMP; Guanosine; Guanine; Hydrogen sulfide; Protoheme; Hexanesulfonate; 4-Hydroxyphenylacetate; Hydroquinone; Hypoxanthine; Taurine; IMP; Myo-Inositol; Alpha L Arabinan; Lactose; L-Lactate; Laminaribiose; Maltoheptaose; Mannotetraose; Melibiose; Molybdate; Undecaprenyl-diphospho-N-acetylmuramoyl-(N-acetylglucosamine)-L-ala-D-glu-meso-2,6-diaminopimeloyl-D-ala-D-ala; Methanesulfonate; Nitrite; UMP; Nitrate; Nitric oxide; Uridine; Undecaprenyl diphosphate galactose-rhamnose-mannose-abequose-acetyl; Octanoate (n-C8:0); Phthiocerol dimycocerosate A (Mtb); (R)-Pantothenate; Propionate (n-C3:0); L-Prolinylglycine; Putrescine; Sulfate; Urate; Raffinose; Urea; D-Ribose; L-Rhamnose; Salmochelin-S4; Salicin; D-Sorbitol; Sucrose; Trehalose; Uracil; Xanthosine 5'-phosphate; Xanthosine; Xylotriose; D-Xylose; Xylobiose.

Boundary reactions, cytosol, leaves the system: 4-Hydroxy-benzyl alcohol; Bis-molybdopterin guanine dinucleotide; Siroheme.